# O-Antigen nucleotide sugar biosynthesis - Limnoglobus roseus
KEGG pathway lrs00541
Organism: Limnoglobus roseus (Prokaryotes > Bacteria > Planctomycetota > Limnoglobus)
Derived from the reference map by orthology, which does not show that the pathway is active here.
Class: Metabolism > Glycan biosynthesis and metabolism

[dTDP-L-Rha biosynthesis, Glc-1P => dTDP-L-Rha (module M00793, complete in this genome)]
1. D-Glucose 1-phosphate => dTDP-glucose. dTTP + D-Glucose 1-phosphate <=> Diphosphate + dTDP-glucose (R02328, EC 2.7.7.24). Catalysed by glucose-1-phosphate thymidylyltransferase: PX52LOC_03223.
2. dTDP-glucose => dTDP-4-oxo-6-deoxy-D-glucose. dTDP-glucose <=> dTDP-4-oxo-6-deoxy-D-glucose + H2O (R06513, EC 4.2.1.46). Catalysed by dTDP-glucose 4,6-dehydratase: rfbB (PX52LOC_03224), PX52LOC_08176.
3. dTDP-4-oxo-6-deoxy-D-glucose <=> dTDP-4-dehydro-beta-L-rhamnose (R06514, EC 5.1.3.13). Catalysed by dTDP-4-dehydrorhamnose 3,5-epimerase: PX52LOC_02956.
4. dTDP-4-dehydro-beta-L-rhamnose => dTDP-L-rhamnose. dTDP-L-rhamnose + NADP+ <=> dTDP-4-dehydro-beta-L-rhamnose + NADPH + H+ (R02777, EC 1.1.1.133). Catalysed by dTDP-4-dehydrorhamnose reductase: PX52LOC_06857, PX52LOC_02437.

[GDP-D-Rha4N biosynthesis, Fru-6P => GDP-D-Rha4N (module M01006, complete in this genome)]
1. D-Fructose 6-phosphate => D-Mannose 6-phosphate. D-Mannose 6-phosphate <=> D-Fructose 6-phosphate (R00772, EC 5.3.1.8). Catalysed by mannose-6-phosphate isomerase: PX52LOC_03227.
2. D-Mannose 6-phosphate <=> D-Mannose 1-phosphate (R01818, EC 5.4.2.8). Catalysed by phosphomannomutase: glmM (PX52LOC_05281).
3. D-Mannose 1-phosphate <=> GDP-mannose. GTP + D-Mannose 1-phosphate <=> Diphosphate + GDP-mannose (R00885, EC 2.7.7.13). Catalysed by mannose-1-phosphate guanylyltransferase: PX52LOC_05850.
4. GDP-mannose => GDP-4-dehydro-6-deoxy-D-mannose. GDP-mannose <=> GDP-4-dehydro-6-deoxy-D-mannose + H2O (R00888, EC 4.2.1.47). Catalysed by GDPmannose 4,6-dehydratase: gmd (PX52LOC_03148).
5. GDP-4-dehydro-6-deoxy-D-mannose => GDP-4-amino-4,6-dideoxy-alpha-D-mannose. GDP-4-amino-4,6-dideoxy-alpha-D-mannose + 2-Oxoglutarate <=> GDP-4-dehydro-6-deoxy-D-mannose + L-Glutamate (R10460, EC 2.6.1.102). Catalysed by perosamine synthetase: PX52LOC_02215, PX52LOC_02219.

[GDP-D-Rha biosynthesis, GDP-Man => GDP-D-Rha (module M01018, complete in this genome)]
1. GDP-mannose => GDP-4-dehydro-6-deoxy-D-mannose. Reaction R00888 (gmd), as in step 4 of module M01006.
2. GDP-4-dehydro-6-deoxy-D-mannose => GDP-6-deoxy-D-mannose. GDP-6-deoxy-D-mannose + NAD+ <=> GDP-4-dehydro-6-deoxy-D-mannose + NADH + H+ (R03397, EC 1.1.1.281). Catalysed by GDP-4-dehydro-6-deoxy-D-mannose reductase: PX52LOC_03147. Alternatively: GDP-6-deoxy-D-mannose + NADP+ <=> GDP-4-dehydro-6-deoxy-D-mannose + NADPH + H+ (R03399, EC 1.1.1.281). Catalysed by GDP-4-dehydro-6-deoxy-D-mannose reductase: PX52LOC_03147.

[UDP-ManNAc3NAcA biosynthesis, UDP-GlcNAc => UDP-ManNAc3NAcA (module M01035, partly present)]
1. UDP-N-acetyl-alpha-D-glucosamine => UDP-N-acetyl-2-amino-2-deoxy-D-glucuronate. UDP-N-acetyl-alpha-D-glucosamine + 2 NAD+ + H2O <=> UDP-N-acetyl-2-amino-2-deoxy-D-glucuronate + 2 NADH + 2 H+ (R00421, EC 1.1.1.136). Catalysed by UDP-N-acetyl-D-glucosamine dehydrogenase: PX52LOC_05973.
2. UDP-N-acetyl-2-amino-2-deoxy-D-glucuronate => UDP-2-acetamido-2-deoxy-alpha-D-ribo-hex-3-uluronate. UDP-N-acetyl-2-amino-2-deoxy-D-glucuronate + NAD+ <=> UDP-2-acetamido-2-deoxy-alpha-D-ribo-hex-3-uluronate + NADH + H+ (R10140, EC 1.1.1.335). Catalysed by UDP-N-acetyl-2-amino-2-deoxyglucuronate dehydrogenase: PX52LOC_02889.
3. UDP-2-acetamido-2-deoxy-alpha-D-ribo-hex-3-uluronate => UDP-2-acetamido-3-amino-2,3-dideoxy-alpha-D-glucuronate. Reaction R10141. No gene is listed for this step.
4. UDP-2-acetamido-3-amino-2,3-dideoxy-alpha-D-glucuronate => UDP-2,3-diacetamido-2,3-dideoxy-alpha-D-glucuronate. Acetyl-CoA + UDP-2-acetamido-3-amino-2,3-dideoxy-alpha-D-glucuronate <=> CoA + UDP-2,3-diacetamido-2,3-dideoxy-alpha-D-glucuronate (R10100, EC 2.3.1.201). Catalysed by UDP-2-acetamido-3-amino-2,3-dideoxy-glucuronate N-acetyltransferase: PX52LOC_02212.
5. UDP-2,3-diacetamido-2,3-dideoxy-alpha-D-glucuronate => UDP-2,3-diacetamido-2,3-dideoxy-alpha-D-mannuronate. Reaction R09600. No gene is listed for this step.

[Further reactions]
  UDP-glucose => UDP-glucuronate. UDP-glucose + H2O + 2 NAD+ <=> UDP-glucuronate + 2 NADH + 2 H+ (R00286, EC 1.1.1.22). Catalysed by UDPglucose 6-dehydrogenase: PX52LOC_03146.
  UDP-N-acetyl-alpha-D-glucosamine <=> UDP-N-acetyl-D-mannosamine (R00420, EC 5.1.3.14). Catalysed by UDP-N-acetylglucosamine 2-epimerase (non-hydrolysing): PX52LOC_05517.

[Other genes on the map]
  PX52LOC_04207: LPS biosynthesis protein WbpP [K01784; EC 5.1.3.2]
  galE (PX52LOC_00692): UDP-glucose 4-epimerase GalE [K01784; EC 5.1.3.2]
  PX52LOC_01514: NAD-dependent epimerase [K01784; EC 5.1.3.2]

[Modules complete in this genome]
  CMP-KDO biosynthesis, ribulose-5P => CMP-KDO (M00063)
  ADP-LDmanHep biosynthesis, sedoheptulose-7P => ADP-LDmanHep (M00064)
  dTDP-L-Rha biosynthesis, Glc-1P => dTDP-L-Rha (M00793)
  GDP-D-Rha4N biosynthesis, Fru-6P => GDP-D-Rha4N (M01006)
  GDP-D-Rha biosynthesis, GDP-Man => GDP-D-Rha (M01018)
